Diterpenoid biosynthesis - Phalaenopsis equestris
KEGG pathway peq00904
Organism: Phalaenopsis equestris (Eukaryotes > Plants > Monocots > Orchid family)
Derived from the reference map by orthology, which does not show that the pathway is active here.
Class: Metabolism > Metabolism of terpenoids and polyketides

Gibberellin A12 biosynthesis, plants, GAPP => GA12 (module M00927, complete in this genome):
1. Geranylgeranyl diphosphate <=> ent-Copalyl diphosphate (R02068, EC 5.5.1.13). Catalysed by ent-copalyl diphosphate synthase: 110024537.
2. ent-Copalyl diphosphate => ent-Kaurene. ent-Copalyl diphosphate <=> ent-Kaurene + Diphosphate (R05092, EC 4.2.3.19). Catalysed by ent-kaurene synthase: 110024106, 110030130, 110039138.
3. ent-Kaurene => Kaur-16-en-18-ol. ent-Kaurene + [Reduced NADPH---hemoprotein reductase] + Oxygen <=> Kaur-16-en-18-ol + [Oxidized NADPH---hemoprotein reductase] + H2O (R06291, EC 1.14.14.86). Catalysed by ent-kaurene oxidase: 110032443, 110032601.
4. Kaur-16-en-18-ol => Kaur-16-en-18-al. Kaur-16-en-18-ol + [Reduced NADPH---hemoprotein reductase] + Oxygen <=> Kaur-16-en-18-al + [Oxidized NADPH---hemoprotein reductase] + 2 H2O (R06292, EC 1.14.14.86). Catalysed by ent-kaurene oxidase: 110032443, 110032601.
5. Kaur-16-en-18-al => Kaur-16-en-18-oic acid. Kaur-16-en-18-al + [Reduced NADPH---hemoprotein reductase] + Oxygen <=> Kaur-16-en-18-oic acid + [Oxidized NADPH---hemoprotein reductase] + H2O (R06293, EC 1.14.14.86). Catalysed by ent-kaurene oxidase: 110032443, 110032601.
6. Kaur-16-en-18-oic acid => ent-7alpha-Hydroxykaur-16-en-19-oic acid. Kaur-16-en-18-oic acid + [Reduced NADPH---hemoprotein reductase] + Oxygen <=> ent-7alpha-Hydroxykaur-16-en-19-oic acid + [Oxidized NADPH---hemoprotein reductase] + H2O (R06294, EC 1.14.14.107). Catalysed by ent-kaurenoic acid monooxygenase: 110026319.
7. ent-7alpha-Hydroxykaur-16-en-19-oic acid => Gibberellin A12 aldehyde. ent-7alpha-Hydroxykaur-16-en-19-oic acid + [Reduced NADPH---hemoprotein reductase] + Oxygen <=> Gibberellin A12 aldehyde + [Oxidized NADPH---hemoprotein reductase] + 2 H2O (R06295, EC 1.14.14.107). Catalysed by ent-kaurenoic acid monooxygenase: 110026319.
8. Gibberellin A12 aldehyde => Gibberellin A12. Gibberellin A12 aldehyde + [Reduced NADPH---hemoprotein reductase] + Oxygen <=> Gibberellin A12 + [Oxidized NADPH---hemoprotein reductase] + H2O (R06297, EC 1.14.14.107). Catalysed by ent-kaurenoic acid monooxygenase: 110026319.

Gibberellin A4/A1 biosynthesis, plants, GA12/GA53 => GA4/GA1 (module M00928, complete in this genome):
1. Gibberellin A12 => Gibberellin A15 open lactone. Gibberellin A12 + 2-Oxoglutarate + Oxygen <=> Gibberellin A15 open lactone + Succinate + CO2 (R06322, EC 1.14.11.12). Catalysed by gibberellin-44 dioxygenase: 110019156, 110020917, 110031087, 110032467.
2. Gibberellin A15 open lactone => Gibberellin A24. Gibberellin A15 open lactone + 2-Oxoglutarate + Oxygen <=> Gibberellin A24 + Succinate + CO2 + H2O (R06323, EC 1.14.11.12). Catalysed by gibberellin-44 dioxygenase: 110019156, 110020917, 110031087, 110032467.
3. Gibberellin A24 => Gibberellin A9. Gibberellin A24 <=> Gibberellin A9 + CO2 (R06326, EC 1.14.11.12). Catalysed by gibberellin-44 dioxygenase: 110019156, 110020917, 110031087, 110032467.
4. Gibberellin A9 => Gibberellin A4. Gibberellin A9 + 2-Oxoglutarate + Oxygen <=> Gibberellin A4 + Succinate + CO2 (R06336, EC 1.14.11.15). Catalysed by gibberellin 3beta-dioxygenase: 110023105, 110033743, 110037944.
5. New starting compound: Gibberellin A53 => Gibberellin A44 diacid. Gibberellin A53 + 2-Oxoglutarate + Oxygen <=> Gibberellin A44 diacid + Succinate + CO2 (R05097, EC 1.14.11.12). Catalysed by gibberellin-44 dioxygenase: 110019156, 110020917, 110031087, 110032467.
6. Gibberellin A44 diacid => Gibberellin A19. Gibberellin A44 diacid + 2-Oxoglutarate + Oxygen <=> Gibberellin A19 + Succinate + CO2 + H2O (R03806, EC 1.14.11.12). Catalysed by gibberellin-44 dioxygenase: 110019156, 110020917, 110031087, 110032467.
7. Gibberellin A19 => Gibberellin A20. Gibberellin A19 + 2 2-Oxoglutarate + 2 Oxygen <=> Gibberellin A20 + 3 CO2 + 2 Succinate + H2O (R03807, EC 1.14.11.12). Catalysed by gibberellin-44 dioxygenase: 110019156, 110020917, 110031087, 110032467.
8. Gibberellin A20 => Gibberellin A1. Gibberellin A20 + 2-Oxoglutarate + Oxygen <=> Gibberellin A1 + Succinate + CO2 (R03009, EC 1.14.11.15). Catalysed by gibberellin 3beta-dioxygenase: 110023105, 110033743, 110037944.

Further reactions:
* ent-7alpha-Hydroxykaur-16-en-19-oic acid => 6beta,7beta-Dihydroxykaurenoic acid. ent-7alpha-Hydroxykaur-16-en-19-oic acid + [Reduced NADPH---hemoprotein reductase] + Oxygen <=> 6beta,7beta-Dihydroxykaurenoic acid + [Oxidized NADPH---hemoprotein reductase] + H2O (R06296, EC 1.14.14.107). Catalysed by ent-kaurenoic acid monooxygenase: 110026319.
* Gibberellin A4 => Gibberellin A34. Gibberellin A4 + 2-Oxoglutarate + Oxygen <=> Gibberellin A34 + Succinate + CO2 (R06338, EC 1.14.11.13). Catalysed by gibberellin 2beta-dioxygenase: 110021750, 110022722, 110023229, 110023759, 110025896, 110029670, 110033879, 110037677, 110038145.
* Gibberellin A34 <=> Gibberellin A34-catabolite (R06342, EC 1.14.11.13). Catalysed by gibberellin 2beta-dioxygenase: 110021750, 110022722, 110023229, 110023759, 110025896, 110029670, 110033879, 110037677, 110038145.
* Gibberellin A1 => Gibberellin A8. Gibberellin A1 + 2-Oxoglutarate + Oxygen <=> Gibberellin A8 + Succinate + CO2 (R03008, EC 1.14.11.13). Catalysed by gibberellin 2beta-dioxygenase: 110021750, 110022722, 110023229, 110023759, 110025896, 110029670, 110033879, 110037677, 110038145.
* Gibberellin A8 <=> Gibberellin A8-catabolite (R06345, EC 1.14.11.13). Catalysed by gibberellin 2beta-dioxygenase: 110021750, 110022722, 110023229, 110023759, 110025896, 110029670, 110033879, 110037677, 110038145.
* Gibberellin A12 <=> Gibberellin A53 (R06329). Catalysed by gibberellin 13-oxidase: 110037732, 110038987.
* Gibberellin A20 => Gibberellin A29. Gibberellin A20 + 2-Oxoglutarate + Oxygen <=> Gibberellin A29 + Succinate + CO2 (R03809, EC 1.14.11.13). Catalysed by gibberellin 2beta-dioxygenase: 110021750, 110022722, 110023229, 110023759, 110025896, 110029670, 110033879, 110037677, 110038145.
* Gibberellin A29 <=> Gibberellin A29-catabolite (R06344, EC 1.14.11.13). Catalysed by gibberellin 2beta-dioxygenase: 110021750, 110022722, 110023229, 110023759, 110025896, 110029670, 110033879, 110037677, 110038145.
* Gibberellin A9 => Gibberellin A51. Gibberellin A9 + 2-Oxoglutarate + Oxygen <=> Gibberellin A51 + Succinate + CO2 (R06337, EC 1.14.11.13). Catalysed by gibberellin 2beta-dioxygenase: 110021750, 110022722, 110023229, 110023759, 110025896, 110029670, 110033879, 110037677, 110038145.
* Gibberellin A51 <=> Gibberellin A51-catabolite (R06343, EC 1.14.11.13). Catalysed by gibberellin 2beta-dioxygenase: 110021750, 110022722, 110023229, 110023759, 110025896, 110029670, 110033879, 110037677, 110038145.

Modules complete in this genome:
* Gibberellin A12 biosynthesis, plants, GAPP => GA12 (M00927)
* Gibberellin A4/A1 biosynthesis, plants, GA12/GA53 => GA4/GA1 (M00928)
